L-histidine biosynthesis in Maioricimonas rarisocia

Class: Amino-acid biosynthesis. Proteins placed by automatic annotation (unreviewed entries).

Sub-pathway: L-histidine from 5-phospho-alpha-D-ribose 1-diphosphate
Step 1 of 9: ATP phosphoribosyltransferase (EC 2.4.2.17). Genes: hisG (Mal4_24900, A0A517Z6R2)
  1-(5-phospho-beta-D-ribosyl)-ATP + diphosphate = 5-phospho-alpha-D-ribose 1-diphosphate + ATP [RHEA:18473]
Step 3 of 9: phosphoribosyl-AMP cyclohydrolase (EC 3.5.4.19); phosphoribosyl-ATP diphosphatase (EC 3.6.1.31). Genes: hisI (Mal4_24890, A0A517Z6P4)
  1-(5-phospho-beta-D-ribosyl)-5'-AMP + H2O = 1-(5-phospho-beta-D-ribosyl)-5-[(5-phospho-beta-D-ribosylamino)methylideneamino]imidazole-4-carboxamide [RHEA:20049]
  1-(5-phospho-beta-D-ribosyl)-ATP + H2O = 1-(5-phospho-beta-D-ribosyl)-5'-AMP + diphosphate + H(+) [RHEA:22828]
Step 4 of 9: 1-(5-phosphoribosyl)-5-[(5-phosphoribosylamino)methylideneamino]imidazole-4-carboxamide isomerase (EC 5.3.1.16). Genes: hisA_1 (Mal4_10710, A0A517Z2T3)
  1-(5-phospho-beta-D-ribosyl)-5-[(5-phospho-beta-D-ribosylamino)methylideneamino]imidazole-4-carboxamide = 5-[(5-phospho-1-deoxy-D-ribulos-1-ylimino)methylamino]-1-(5-phospho-beta-D-ribosyl)imidazole-4-carboxamide [RHEA:15469]
Step 5 of 9: imidazole glycerol-phosphate synthase (EC 4.3.2.10). Genes: hisF (Mal4_01950, A0A517Z0D3)
  5-[(5-phospho-1-deoxy-D-ribulos-1-ylimino)methylamino]-1-(5-phospho-beta-D-ribosyl)imidazole-4-carboxamide + L-glutamine = D-erythro-1-(imidazol-4-yl)glycerol 3-phosphate + 5-amino-1-(5-phospho-beta-D-ribosyl)imidazole-4-carboxamide + L-glutamate + H(+) [RHEA:24793]
Step 5 of 9: imidazole glycerol-phosphate synthase (EC 4.3.2.10); glutaminase (EC 3.5.1.2). Genes: hisH1 (Mal4_08540, A0A517Z269)
  5-[(5-phospho-1-deoxy-D-ribulos-1-ylimino)methylamino]-1-(5-phospho-beta-D-ribosyl)imidazole-4-carboxamide + L-glutamine = D-erythro-1-(imidazol-4-yl)glycerol 3-phosphate + 5-amino-1-(5-phospho-beta-D-ribosyl)imidazole-4-carboxamide + L-glutamate + H(+) [RHEA:24793]
  L-glutamine + H2O = L-glutamate + NH4(+) [RHEA:15889]
Step 6 of 9: imidazoleglycerol-phosphate dehydratase (EC 4.2.1.19). Genes: hisB (Mal4_57300, A0A517ZFU7)
  D-erythro-1-(imidazol-4-yl)glycerol 3-phosphate = 3-(imidazol-4-yl)-2-oxopropyl phosphate + H2O [RHEA:11040]
Step 7 of 9: histidinol-phosphate transaminase (EC 2.6.1.9). Genes: hisC (Mal4_57310, A0A517ZFX3)
  L-histidinol phosphate + 2-oxoglutarate = 3-(imidazol-4-yl)-2-oxopropyl phosphate + L-glutamate [RHEA:23744]
Step 8 of 9: histidinol-phosphatase (EC 3.1.3.15). Genes: hisN_2 (Mal4_29810, A0A517Z888)
  L-histidinol phosphate + H2O = L-histidinol + phosphate [RHEA:14465]
Step 9 of 9: histidinol dehydrogenase (EC 1.1.1.23). Genes: hisD (Mal4_34880, A0A517Z9I6)
  L-histidinol + 2 NAD(+) + H2O = L-histidine + 2 NADH + 3 H(+) [RHEA:20641]
